Pathway: Inositol phosphate metabolism - Clostridium isatidis
KEGG pathway cia00562
Organism: Clostridium isatidis (Prokaryotes > Bacteria > Clostridia > Clostridium)
Derived from the reference map by orthology, which does not show that the pathway is active here.
Class: Metabolism > Carbohydrate metabolism

Reactions:
* Glycerone phosphate => D-Glyceraldehyde 3-phosphate. D-Glyceraldehyde 3-phosphate <=> Glycerone phosphate (R01015, EC 5.3.1.1). Catalysed by triosephosphate isomerase (TIM): BEN51_07875.
* scyllo-Inositol <=> 2,4,6/3,5-Pentahydroxycyclohexanone. scyllo-Inositol + NADP+ <=> 2,4,6/3,5-Pentahydroxycyclohexanone + NADPH + H+ (R09954, EC 1.1.1.-). Catalysed by scyllo-inositol 2-dehydrogenase (NADP+): BEN51_07465.
